Organism: Quadrisphaera setariae. Proteins placed by automatic annotation (unreviewed entries).

Sub-pathway: UDP-N-acetyl-alpha-D-glucosamine from N-acetyl-alpha-D-glucosamine 1-phosphate
Step 1 of 1: UDP-N-acetylglucosamine diphosphorylase (EC 2.7.7.23); glucosamine-1-phosphate N-acetyltransferase (EC 2.3.1.157). Genes: glmU (FMM08_09810, A0A5C8ZHJ0)
  N-acetyl-alpha-D-glucosamine 1-phosphate + UTP + H(+) = UDP-N-acetyl-alpha-D-glucosamine + diphosphate [RHEA:13509]
  alpha-D-glucosamine 1-phosphate + acetyl-CoA = N-acetyl-alpha-D-glucosamine 1-phosphate + CoA + H(+) [RHEA:13725]

Pathway: UDP-N-acetyl-alpha-D-glucosamine biosynthesis (nucleotide-sugar biosynthesis) in Quadrisphaera setariae.
